# Vesicle trafficking > endocytic trafficking > ESCRT-mediated sorting > ESCRT-III complex > associated component FREE1

Organism: Trochodendron aralioides
Source: MapMan bin assignment (PLAZA 5.0)

Genes assigned to this bin (2):
- TAR381G1330
- TAR376G0478

Identifier: 22.4.1.3.7
Parent bin: Vesicle trafficking > endocytic trafficking > ESCRT-mediated sorting > ESCRT-III complex
